# Vancomycin resistance - Streptomyces coeruleorubidus
KEGG pathway scoe01502
Organism: Streptomyces coeruleorubidus (Prokaryotes > Bacteria > Actinomycetota > Streptomyces)
Genes are placed on KEGG's reference pathway by orthology. The organism may not use every step.
Class: Human Diseases > Drug resistance: antimicrobial

Vancomycin (VCM) is a glycopeptide antibiotic agent that inhibits the synthesis of peptidolgycan in the production of bacterial cell walls. It is active in most Gram-positive bacteria and acts by binding to the D-Ala-D-Ala C-terminus of pentapeptide, thus blocking the addition of subunits to the peptidoglycan backbone. The resistance to VCM was first described among enterococci in the late 1980s in Europe. Subsequently, vancomycin-resistant enteococci (VRE) have been observed in many countries. The genes encoding resistance are carried on plasmids that can tranfer themselves from cell to cell and on tranponsons that can jump from plamids to the chromosome. Up to now, at least six resistance operon types are characterized, namely VanA, VanB, VanC, VanD, VanE and VanG. The VanA and VanB operons are detected on plasmids or in the chromosome, whereas the rest are found in the chromosome. In addition, Streptomyces, which is non-pathogenic, non-glycopeptide-producing actinomycete, also shows high-level resistance to VCM. In Streptomyces, novel genes (vanK and vanJ) are characterized with no counterparts found in the resistance clusters of pathogenic bacteria. The expression of vancomycin resistance pathway is induced by the VanS-VanR two component system, and D-Ala-D-Lac or D-Ala-D-Ser dipsipeptides are formed in place of D-Ala-D-Ala dipeptide. Thus, VCM cannot bind to pentadepsipeptide[D-Lac] or pentadepsipeptide[D-Ser]. The D-Ala-D-Lac variation shows high levels of resistance to VCM, especially in VanA type, wheras the D-Ala-D-Ser variation shows low levels of resistance. The modified pepidoglycan can interact with cross-linking enzymes (PBPs), thus cell wall is successfully formed.

[Interactions and regulation (reference wiring, genes placed by orthology)]
Vancomycin is linked to CP976_02300 [vanSAc] (relation type not given).
CP976_02300 [vanSAc] activates CP976_02295 [vanRAc] by phosphorylation.

[Genes]
CP976_02300: sensor histidine kinase [K18351; EC 2.7.13.3]
CP976_02295: DNA-binding response regulator [K18352]
CP976_30740: D-alanine--D-alanine ligase [K01921; EC 6.3.2.4]
alr (CP976_26295): alanine racemase [K01775; EC 5.1.1.1]
CP976_12085: UDP-N-acetylmuramoyl-tripeptide--D-alanyl-D-alanine ligase [K01929; EC 6.3.2.10]
CP976_12080: phospho-N-acetylmuramoyl-pentapeptide-transferase [K01000; EC 2.7.8.13]
murG (CP976_12065): undecaprenyldiphospho-muramoylpentapeptide beta-N-acetylglucosaminyltransferase [K02563; EC 2.4.1.227]
CP976_06645: endonuclease/exonuclease/phosphatase family protein [K18353]
CP976_12950: hypothetical protein [K18353]
